FoF1-type ATP synthase in Tabrizicola piscis K13M18

Genome GCF_003940805.1 (Alphaproteobacteria); 9 of 12 orthologous groups present.

- AtpA, FoF1-type ATP synthase, alpha subunit (COG0056; EC 7.1.2.2): EI545_RS13275 (WP_125325914.1, 512 aa)
  ATP + H2O + 4 H(+)(in) = ADP + phosphate + 5 H(+)(out)
- AtpD, FoF1-type ATP synthase, beta subunit (COG0055; EC 7.1.2.2): EI545_RS13285 (WP_125325916.1, 480 aa)
  ATP + H2O + 4 H(+)(in) = ADP + phosphate + 5 H(+)(out)
- AtpG, FoF1-type ATP synthase, gamma subunit (COG0224; EC 7.1.2.2): EI545_RS13280 (WP_125325915.1, 288 aa)
  ATP + H2O + 4 H(+)(in) = ADP + phosphate + 5 H(+)(out)
- AtpH, FoF1-type ATP synthase, delta subunit (COG0712; EC 7.1.2.2): EI545_RS13270 (WP_125325913.1, 186 aa)
  ATP + H2O + 4 H(+)(in) = ADP + phosphate + 5 H(+)(out)
- AtpC, FoF1-type ATP synthase, epsilon subunit (COG0355; EC 7.1.2.2): EI545_RS13290 (WP_125325917.1, 130 aa)
  ATP + H2O + 4 H(+)(in) = ADP + phosphate + 5 H(+)(out)
- AtpB, FoF1-type ATP synthase, membrane subunit a (COG0356; EC 7.1.2.2): EI545_RS12960 (WP_125325856.1, 251 aa)
  ATP + H2O + 4 H(+)(in) = ADP + phosphate + 5 H(+)(out)
- AtpF, FoF1-type ATP synthase, membrane subunit b or b' (COG0711; EC 7.1.2.2): EI545_RS12970 (WP_125325858.1, 174 aa), EI545_RS12975 (WP_125325859.1, 184 aa)
  ATP + H2O + 4 H(+)(in) = ADP + phosphate + 5 H(+)(out)
- AtpE, FoF1-type ATP synthase, membrane subunit c/Archaeal/vacuolar-type H+-ATPase, subunit K (COG0636; EC 7.1.2.2): EI545_RS12965 (WP_125325857.1, 78 aa)
  ATP + H2O + 4 H(+)(in) = ADP + phosphate + 5 H(+)(out)
- AtpZ, FoF1-type ATP synthase AtpZ/Atp1/AtpQ subunit, putative Ca2+/Mg2+ transporter (COG5336; EC 7.1.2.2): EI545_RS12955 (WP_125325855.1, 109 aa)
  ATP + H2O + 4 H(+)(in) = ADP + phosphate + 5 H(+)(out)
Not found in this genome: AtpI (COG3312), Atp1 (COG5756), AtpR (COG5757)
